Coenzyme A biosynthesis in Christiangramia flava JLT2011

Class: Cofactor biosynthesis. Proteins placed by automatic annotation (unreviewed entries).

Sub-pathway: CoA from (R)-pantothenate
Step 1 of 5: pantothenate kinase (EC 2.7.1.33). Genes: coaX (GRFL_1016, A0A1L7I2B6)
  (R)-pantothenate + ATP = (R)-4'-phosphopantothenate + ADP + H(+) [RHEA:16373]
Step 3 of 5: phosphopantothenoylcysteine decarboxylase (EC 4.1.1.36); phosphopantothenate--cysteine ligase (CTP) (EC 6.3.2.5). Genes: coaBC (GRFL_0422, A0A1L7I0L8)
  N-[(R)-4-phosphopantothenoyl]-L-cysteine + H(+) = (R)-4'-phosphopantetheine + CO2 [RHEA:16793]
  (R)-4'-phosphopantothenate + L-cysteine + CTP = N-[(R)-4-phosphopantothenoyl]-L-cysteine + CMP + diphosphate + H(+) [RHEA:19397]
Step 4 of 5: pantetheine-phosphate adenylyltransferase (EC 2.7.7.3). Genes: coaD (GRFL_0652, A0A1L7I188)
  (R)-4'-phosphopantetheine + ATP + H(+) = 3'-dephospho-CoA + diphosphate [RHEA:19801]
Step 5 of 5: dephospho-CoA kinase (EC 2.7.1.24). Genes: coaE (GRFL_0416, A0A1L7I0L4)
  3'-dephospho-CoA + ATP = ADP + CoA + H(+) [RHEA:18245]
